Amino sugar and nucleotide sugar metabolism in Methanocella arvoryzae MRE50
Subsystem of KBase model GCF_000063445.1, a genome-scale metabolic model of Methanocella arvoryzae MRE50. It holds 5 reactions and 4 genes.
The model file names no subsystems; reactions are grouped by the subsystem or pathway that their identifiers have in BiGG, VMH, KEGG or MetaCyc, so a group may be only a fragment of its pathway.

1. UDP-N-acetyl-D-glucosamine 4-epimerase, EC 5.1.3.2, 5.1.3.7
   UDP-N-acetylglucosamine ⇌ UDP-N-acetyl-D-galactosamine  (cytosol)
   Genes: RCI_RS07605 and RCI_RS14640 and RCI_RS12490

2. D-Glucosamine 1-phosphate 1,6-phosphomutase, EC 5.4.2.10
   D-Glucosamine1-phosphate ⇌ D-Glucosamine phosphate  (cytosol)
   Genes: glmM [RCI_RS03875] and glmM [RCI_RS07650]

3. Acetyl-CoA:D-glucosamine-1-phosphate N-acetyltransferase, EC 2.3.1.157
   Acetyl-CoA + D-Glucosamine1-phosphate → CoA + H+ + N-Acetyl-D-glucosamine1-phosphate  (cytosol)

4. Phosphoenolpyruvate:UDP-N-acetyl-D-glucosamine 1-carboxyvinyl-transferase, EC 2.5.1.7
   UDP-N-acetylglucosamine + Phosphoenolpyruvate → Phosphate + UDP-N-acetylglucosamine enolpyruvate  (cytosol)

5. UDP-N-acetylmuramate:NADP+ oxidoreductase, EC 1.1.1.158, 1.3.1.98
   NADPH + H+ + UDP-N-acetylglucosamine enolpyruvate → NADP + UDP-MurNAc  (cytosol)

Genes: RCI_RS07605, RCI_RS14640, RCI_RS12490, glmM